[NiFe] hydrogenase maturation in Desulfatibacillum aliphaticivorans

Class: Protein modification. Proteins placed by automatic annotation (unreviewed entries).

Member. Genes: Dalk_2012 (B8FG28)
  C-terminal L-cysteinyl-[HypE protein] + carbamoyl phosphate + ATP + H2O = C-terminal S-carboxamide-L-cysteinyl-[HypE protein] + AMP + phosphate + diphosphate + H(+) [RHEA:55636]
